Pathway: RNA polymerase - Planctopirus ephydatiae
KEGG pathway peh03020
Organism: Planctopirus ephydatiae (Prokaryotes > Bacteria > Planctomycetota > Planctopirus)
The steps and any description are KEGG's general ones. This genome's genes are matched to them by orthology.
Class: Genetic Information Processing > Transcription

[Genes]
rpoB (Spb1_12170): DNA-directed RNA polymerase subunit beta [K03043; EC 2.7.7.6]
rpoC (Spb1_12480): DNA-directed RNA polymerase subunit beta' [K03046; EC 2.7.7.6]
rpoA_1 (Spb1_12740): DNA-directed RNA polymerase subunit alpha [K03040; EC 2.7.7.6]
rpoZ (Spb1_28730): DNA-directed RNA polymerase subunit omega [K03060; EC 2.7.7.6]
Spb1_29900: hypothetical protein [K03048]
